MapMan bin: Cytoskeleton organisation > microfilament network > actin filament protein
Species: Selaginella moellendorffii
Database: MapMan bin assignment (PLAZA 5.0)
Identifier: 20.2.1
Parent bin: Cytoskeleton organisation > microfilament network

Genes assigned to this bin (3):
- SMO194G0016
- SMO198G0022
- SMO358G0228
